CTP biosynthesis via de novo pathway in Neomicrococcus aestuarii

Class: Pyrimidine metabolism. Proteins placed by automatic annotation (unreviewed entries).

Sub-pathway: UDP from UMP (UMPK route)
Step 1 of 1: UMP kinase (EC 2.7.4.22). Genes: pyrH (BHE16_04360, A0A1L2ZML9)
  UMP + ATP = UDP + ADP [RHEA:24400]

Sub-pathway: CTP from UDP
Step 2 of 2: CTP synthase (glutamine hydrolyzing) (EC 6.3.4.2). Genes: pyrG (BHE16_03675, A0A1L2ZM41)
  UTP + L-glutamine + ATP + H2O = CTP + L-glutamate + ADP + phosphate + 2 H(+) [RHEA:26426]
  UTP + NH4(+) + ATP = CTP + ADP + phosphate + 2 H(+) [RHEA:16597]
  L-glutamine + H2O = L-glutamate + NH4(+) [RHEA:15889]
